Nicotinate and nicotinamide metabolism - Euhalothece natronophila
KEGG pathway enn00760
Organism: Euhalothece natronophila (Prokaryotes > Bacteria > Cyanobacteriota > Euhalothece)
Projected from a reference pathway through KEGG orthologs, so not all of it need apply to this organism.
Only part of this genome's gene assignments is listed here.
Class: Metabolism > Metabolism of cofactors and vitamins

NAD biosynthesis, aspartate => quinolinate => NAD (module M00115, complete in this genome):
1. L-Aspartate => Iminoaspartate. L-Aspartate + Oxygen <=> Iminoaspartate + Hydrogen peroxide (R00481, EC 1.4.3.16). Catalysed by L-aspartate oxidase: nadB (FRE64_09155).
2. Iminoaspartate => Quinolinate. Quinolinate + 2 H2O + Orthophosphate <=> Iminoaspartate + Glycerone phosphate (R04292, EC 2.5.1.72). Catalysed by quinolinate synthase: nadA (FRE64_04610).
3. Quinolinate => Nicotinate D-ribonucleotide. Nicotinate D-ribonucleotide + Diphosphate + CO2 <=> Quinolinate + 5-Phospho-alpha-D-ribose 1-diphosphate (R03348, EC 2.4.2.19). Catalysed by nicotinate-nucleotide pyrophosphorylase (carboxylating): FRE64_01945.
4. Nicotinate D-ribonucleotide <=> Deamino-NAD+. ATP + Nicotinate D-ribonucleotide <=> Diphosphate + Deamino-NAD+ (R03005, EC 2.7.7.18). Catalysed by nicotinate-nucleotide adenylyltransferase: FRE64_12245.
5. Deamino-NAD+ => NAD+. ATP + Deamino-NAD+ + L-Glutamine + H2O <=> AMP + Diphosphate + NAD+ + L-Glutamate (R00257, EC 6.3.5.1). Catalysed by NAD+ synthase (glutamine-hydrolysing): FRE64_12235.

Further reactions:
  Nicotinate D-ribonucleotide <=> Nicotinate. Nicotinate D-ribonucleotide + Diphosphate + ADP + Orthophosphate <=> Nicotinate + 5-Phospho-alpha-D-ribose 1-diphosphate + ATP + H2O + H+ (R01724, EC 6.3.4.21). Catalysed by nicotinate phosphoribosyltransferase: FRE64_12250.
  Nicotinate D-ribonucleotide => Nicotinate D-ribonucleoside. Nicotinate D-ribonucleotide + H2O <=> Nicotinate D-ribonucleoside + Orthophosphate (R03346, EC 3.1.3.5). Catalysed by 5'/3'-nucleotidase: surE (FRE64_02345), surE (FRE64_05240).
  Nicotinamide D-ribonucleotide <=> NAD+. ATP + Nicotinamide D-ribonucleotide <=> Diphosphate + NAD+ (R00137, EC 2.7.7.18). Catalysed by nicotinate-nucleotide adenylyltransferase: FRE64_12245.
  NAD+ => NADP+. ATP + NAD+ <=> ADP + NADP+ (R00104, EC 2.7.1.23). Catalysed by NAD+ kinase: FRE64_01845.
  NAD+ <=> NADP+. NADPH + NAD+ + H+ <=> NADP+ + NADH + H+ (R13176, EC 7.1.1.1). Catalysed by proton-translocating NAD(P)+ transhydrogenase subunit alpha: FRE64_14640, FRE64_14645; proton-translocating NAD(P)+ transhydrogenase subunit beta: FRE64_14635.
  Nicotinamide D-ribonucleotide => Nicotinamide-beta-riboside. Nicotinamide D-ribonucleotide + H2O <=> Nicotinamide-beta-riboside + Orthophosphate (R02323, EC 3.1.3.5). Catalysed by 5'/3'-nucleotidase: surE.

Modules complete in this genome:
  NAD biosynthesis, aspartate => quinolinate => NAD (M00115)
